Teichoic acid biosynthesis in Anoxybacillus tengchongensis

Class: Cell wall biogenesis. Proteins placed by automatic annotation (unreviewed entries).

Member: N-acetylglucosaminyldiphosphoundecaprenol N-acetyl-beta-D-mannosaminyltransferase (EC 2.4.1.187). Genes: HNQ82_000859 (A0A7W9YPN7)
  UDP-N-acetyl-alpha-D-mannosamine + N-acetyl-alpha-D-glucosaminyl-di-trans,octa-cis-undecaprenyl diphosphate = N-acetyl-beta-D-mannosaminyl-(1->4)-N-acetyl-alpha-D-glucosaminyl di-trans,octa-cis-undecaprenyl diphosphate + UDP + H(+) [RHEA:16053]
